Protein glycosylation in Spathaspora passalidarum NRRL Y-27907

Class: Protein modification. Proteins placed by automatic annotation (unreviewed entries).

Member: UDP-N-acetylglucosamine--dolichyl-phosphate N-acetylglucosaminephosphotransferase (EC 2.7.8.15). Genes: SPAPADRAFT_60327 (G3AKV9)
  a di-trans,poly-cis-dolichyl phosphate + UDP-N-acetyl-alpha-D-glucosamine = an N-acetyl-alpha-D-glucosaminyl-diphospho-di-trans,poly-cis-dolichol + UMP [RHEA:13289]
Member: dolichyldiphosphatase (EC 3.6.1.43). Genes: SPAPADRAFT_130821 (G3AF54)
  a di-trans,poly-cis-dolichyl diphosphate + H2O = a di-trans,poly-cis-dolichyl phosphate + phosphate + H(+) [RHEA:14385]
Member: dolichyl-phosphate-mannose--protein mannosyltransferase (EC 2.4.1.109). Genes: SPAPADRAFT_137353 (G3AL26)
  a di-trans,poly-cis-dolichyl beta-D-mannosyl phosphate + L-seryl-[protein] = 3-O-(alpha-D-mannosyl)-L-seryl-[protein] + a di-trans,poly-cis-dolichyl phosphate + H(+) [RHEA:17377]
  a di-trans,poly-cis-dolichyl beta-D-mannosyl phosphate + L-threonyl-[protein] = 3-O-(alpha-D-mannosyl)-L-threonyl-[protein] + a di-trans,poly-cis-dolichyl phosphate + H(+) [RHEA:53396]
Member: dolichyl-phosphate beta-D-mannosyltransferase (EC 2.4.1.83). Genes: SPAPADRAFT_62758 (G3AT99)
  a di-trans,poly-cis-dolichyl phosphate + GDP-alpha-D-mannose = a di-trans,poly-cis-dolichyl beta-D-mannosyl phosphate + GDP [RHEA:21184]
Member: dolichyl-diphosphooligosaccharide--protein glycotransferase (EC 2.4.99.18). Genes: SPAPADRAFT_60570 (G3ALJ3)
  a di-trans,poly-cis-dolichyl diphosphooligosaccharide + L-asparaginyl-[protein] = N(4)-(oligosaccharide-(1->4)-N-acetyl-beta-D-glucosaminyl-(1->4)-N-acetyl-beta-D-glucosaminyl)-L-asparaginyl-[protein] + a di-trans,poly-cis-dolichyl diphosphate + H(+) [RHEA:22980]
Member: GDP-Man:Man2GlcNAc2-PP-dolichol alpha-1,6-mannosyltransferase (EC 2.4.1.257); GDP-Man:Man1GlcNAc2-PP-dolichol alpha-1,3-mannosyltransferase (EC 2.4.1.132). Genes: SPAPADRAFT_52552 (G3AU92)
  an alpha-D-Man-(1->3)-beta-D-Man-(1->4)-beta-D-GlcNAc-(1->4)-alpha-D-GlcNAc-diphospho-di-trans,poly-cis-dolichol + GDP-alpha-D-mannose = an alpha-D-Man-(1->3)-[alpha-D-Man-(1->6)]-beta-D-Man-(1->4)-beta-D-GlcNAc-(1->4)-alpha-D-GlcNAc-diphospho-di-trans,poly-cis-dolichol + GDP + H(+) [RHEA:29519]
  a beta-D-Man-(1->4)-beta-D-GlcNAc-(1->4)-alpha-D-GlcNAc-diphospho-di-trans,poly-cis-dolichol + GDP-alpha-D-mannose = an alpha-D-Man-(1->3)-beta-D-Man-(1->4)-beta-D-GlcNAc-(1->4)-alpha-D-GlcNAc-diphospho-di-trans,poly-cis-dolichol + GDP + H(+) [RHEA:29515]
Member: GDP-Man:Man3GlcNAc2-PP-dolichol alpha-1,2-mannosyltransferase (EC 2.4.1.131). Genes: SPAPADRAFT_63299 (G3AU99)
  an alpha-D-Man-(1->3)-[alpha-D-Man-(1->6)]-beta-D-Man-(1->4)-beta-D-GlcNAc-(1->4)-alpha-D-GlcNAc-diphospho-di-trans,poly-cis-dolichol + 2 GDP-alpha-D-mannose = an alpha-D-Man-(1->2)-alpha-D-Man-(1->2)-alpha-D-Man-(1->3)-[alpha-D-Man-(1->6)]-beta-D-Man-(1->4)-beta-D-GlcNAc-(1->4)-alpha-D-GlcNAc-diphospho-di-trans,poly-cis-dolichol + 2 GDP + 2 H(+) [RHEA:29523]
Member: dolichyl-P-Man:Man5GlcNAc2-PP-dolichol alpha-1,3-mannosyltransferase (EC 2.4.1.258). Genes: SPAPADRAFT_63313 (G3AUB5)
  an alpha-D-Man-(1->2)-alpha-D-Man-(1->2)-alpha-D-Man-(1->3)-[alpha-D-Man-(1->6)]-beta-D-Man-(1->4)-beta-D-GlcNAc-(1->4)-alpha-D-GlcNAc-diphospho-di-trans,poly-cis-dolichol + a di-trans,poly-cis-dolichyl beta-D-mannosyl phosphate = an alpha-D-Man-(1->2)-alpha-D-Man-(1->2)-alpha-D-Man-(1->3)-[alpha-D-Man-(1->3)-alpha-D-Man-(1->6)]-beta-D-Man-(1->4)-beta-D-GlcNAc-(1->4)-alpha-D-GlcNAc-diphospho-di-trans,poly-cis-dolichol + a di-trans,poly-cis-dolichyl phosphate + H(+) [RHEA:29527]
Member: dolichyl-P-Man:Man7GlcNAc2-PP-dolichol alpha-1,6-mannosyltransferase (EC 2.4.1.260). Genes: SPAPADRAFT_60774 (G3AMC0), SPAPADRAFT_63472 (G3AV00)
  an alpha-D-Man-(1->2)-alpha-D-Man-(1->2)-alpha-D-Man-(1->3)-[alpha-D-Man-(1->2)-alpha-D-Man-(1->3)-alpha-D-Man-(1->6)]-beta-D-Man-(1->4)-beta-D-GlcNAc-(1->4)-alpha-D-GlcNAc-diphospho-di-trans,poly-cis-dolichol + a di-trans,poly-cis-dolichyl beta-D-mannosyl phosphate = an alpha-D-Man-(1->2)-alpha-D-Man-(1->2)-alpha-D-Man-(1->3)-[alpha-D-Man-(1->2)-alpha-D-Man-(1->3)-[alpha-D-Man-(1->6)]-alpha-D-Man-(1->6)]-beta-D-Man-(1->4)-beta-D-GlcNAc-(1->4)-alpha-D-GlcNAc-diphospho-di-trans,poly-cis-dolichol + a di-trans,poly-cis-dolichyl phosphate + H(+) [RHEA:29535]
Member: dolichyl-P-Glc:Glc2Man9GlcNAc2-PP-dolichol alpha-1,2-glucosyltransferase (EC 2.4.1.256). Genes: ALG10 (SPAPADRAFT_56279, G3AQ79)
  an alpha-D-Glc-(1->3)-alpha-D-Glc-(1->3)-alpha-D-Man-(1->2)-alpha-D-Man-(1->2)-alpha-D-Man-(1->3)-[alpha-D-Man-(1->2)-alpha-D-Man-(1->3)-[alpha-D-Man-(1->2)-alpha-D-Man-(1->6)]-alpha-D-Man-(1->6)]-beta-D-Man-(1->4)-beta-D-GlcNAc-(1->4)-alpha-D-GlcNAc-diphospho-di-trans,poly-cis-dolichol + a di-trans,poly-cis-dolichyl beta-D-glucosyl phosphate = a alpha-D-Glc-(1->2)-alpha-D-Glc-(1->3)-alpha-D-Glc-(1->3)-alpha-D-Man-(1->2)-alpha-D-Man-(1->2)-alpha-D-Man-(1->3)-[alpha-D-Man-(1->2)-alpha-D-Man-(1->3)-[alpha-D-Man-(1->2)-alpha-D-Man-(1->6)]-alpha-D-Man-(1->6)]-beta-D-Man-(1->4)-beta-D-GlcNAc-(1->4)-alpha-D-GlcNAc-diphospho-di-trans,poly-cis-dolichol + a di-trans,poly-cis-dolichyl phosphate + H(+) [RHEA:29543]
Member: dolichyl-P-Glc:Glc1Man9GlcNAc2-PP-dolichol alpha-1,3-glucosyltransferase (EC 2.4.1.265). Genes: SPAPADRAFT_56290 (G3AQ92)
  an alpha-D-Glc-(1->3)-alpha-D-Man-(1->2)-alpha-D-Man-(1->2)-alpha-D-Man-(1->3)-[alpha-D-Man-(1->2)-alpha-D-Man-(1->3)-[alpha-D-Man-(1->2)-alpha-D-Man-(1->6)]-alpha-D-Man-(1->6)]-beta-D-Man-(1->4)-beta-D-GlcNAc-(1->4)-alpha-D-GlcNAc-diphospho-di-trans,poly-cis-dolichol + a di-trans,poly-cis-dolichyl beta-D-glucosyl phosphate = an alpha-D-Glc-(1->3)-alpha-D-Glc-(1->3)-alpha-D-Man-(1->2)-alpha-D-Man-(1->2)-alpha-D-Man-(1->3)-[alpha-D-Man-(1->2)-alpha-D-Man-(1->3)-[alpha-D-Man-(1->2)-alpha-D-Man-(1->6)]-alpha-D-Man-(1->6)]-beta-D-Man-(1->4)-beta-D-GlcNAc-(1->4)-alpha-D-GlcNAc-diphospho-di-trans,poly-cis-dolichol + a di-trans,poly-cis-dolichyl phosphate + H(+) [RHEA:31307]
Member: ditrans,polycis-polyprenyl diphosphate synthase [(2E,6E)-farnesyl diphosphate specific] (EC 2.5.1.87). Genes: SPAPADRAFT_61977 (G3AQ68)
  n isopentenyl diphosphate + (2E,6E)-farnesyl diphosphate = a di-trans,poly-cis-polyprenyl diphosphate + n diphosphate [RHEA:53008]
Member: dolichyl-phosphate-mannose--protein mannosyltransferase (EC 2.4.1.109). Genes: SPAPADRAFT_131790 (G3AE67), SPAPADRAFT_54076 (G3AIX8), SPAPADRAFT_62391 (G3ARP6), SPAPADRAFT_68774 (G3AVG7)
  a di-trans,poly-cis-dolichyl beta-D-mannosyl phosphate + L-threonyl-[protein] = 3-O-(alpha-D-mannosyl)-L-threonyl-[protein] + a di-trans,poly-cis-dolichyl phosphate + H(+) [RHEA:53396]
  a di-trans,poly-cis-dolichyl beta-D-mannosyl phosphate + L-seryl-[protein] = 3-O-(alpha-D-mannosyl)-L-seryl-[protein] + a di-trans,poly-cis-dolichyl phosphate + H(+) [RHEA:17377]
Member: polyprenal reductase (EC 1.3.1.94). Genes: SPAPADRAFT_60183 (G3AK29)
  a di-trans,poly-cis-dolichal + NADP(+) = a di-trans,poly-cis-polyprenal + NADPH + H(+) [RHEA:80727]
Other members. Genes: SPAPADRAFT_58808 (G3AE53), SPAPADRAFT_58821 (G3AE68), SPAPADRAFT_58822 (G3AE69), SPAPADRAFT_69954 (G3AF48), SPAPADRAFT_58049 (G3AFD1), SPAPADRAFT_69407 (G3AFS9), SPAPADRAFT_131507 (G3AFX4), SPAPADRAFT_58463 (G3AGB4), SPAPADRAFT_59537 (G3AHF0), SPAPADRAFT_148647 (G3AHJ4), SPAPADRAFT_70356 (G3AHP2), SPAPADRAFT_136516 (G3AK76), SPAPADRAFT_60106 (G3AM49), SPAPADRAFT_71814 (G3AMX5), SPAPADRAFT_55855 (G3AMY3), SPAPADRAFT_50813 (G3APS2), SPAPADRAFT_50814 (G3APS3), SPAPADRAFT_61369 (G3APX0), SPAPADRAFT_72303 (G3AQG5), SPAPADRAFT_72090 (G3AR66), SPAPADRAFT_61826 (G3AR75), SPAPADRAFT_72460 (G3ARA6), SPAPADRAFT_62390 (G3ARP5), SPAPADRAFT_52212 (G3AS70), SPAPADRAFT_62923 (G3AS71), SPAPADRAFT_68245 (G3AS72), SPAPADRAFT_52215 (G3AS73), SPAPADRAFT_141907 (G3AS74), SPAPADRAFT_62874 (G3ATK9), SPAPADRAFT_143640 (G3ATQ8), SPAPADRAFT_158071 (G3AVA3)
